S-adenosyl-L-methionine biosynthesis in Nocardia wallacei

Class: Amino-acid biosynthesis. Proteins placed by automatic annotation (unreviewed entries).

Sub-pathway: S-adenosyl-L-methionine from L-methionine
Step 1 of 1: methionine adenosyltransferase (EC 2.5.1.6). Genes: metK (NWFMUON74_30300, A0A7G1KJB3)
  L-methionine + ATP + H2O = S-adenosyl-L-methionine + phosphate + diphosphate [RHEA:21080]
